Pathway: Base excision repair - Rhodanobacter glycinis
KEGG pathway rgl03410
Organism: Rhodanobacter glycinis (Prokaryotes > Bacteria > other Gammaproteobacteria > Rhodanobacter)
Derived from the reference map by orthology, which does not show that the pathway is active here.
Only part of this genome's gene assignments is listed here.
Class: Genetic Information Processing > Replication and repair

Genes
* xth (CS053_00785): exodeoxyribonuclease III [K01142; EC 3.1.11.2]
* xth (CS053_18150): exodeoxyribonuclease III [K01142; EC 3.1.11.2]
* CS053_18000: DNA-3-methyladenine glycosylase I [K01246; EC 3.2.2.20]
* ligA (CS053_11115): NAD-dependent DNA ligase LigA [K01972; EC 6.5.1.2]
* ligB (CS053_17170): NAD-dependent DNA ligase LigB [K01972; EC 6.5.1.2]
* polA (CS053_16970): DNA polymerase I [K02335; EC 2.7.7.7]
* mutY (CS053_13945): A/G-specific adenine glycosylase [K03575; EC 3.2.2.31]
* CS053_02970: uracil-DNA glycosylase [K03648; EC 3.2.2.27]
* CS053_13435: mismatch-specific DNA-glycosylase [K03649; EC 3.2.2.28]
* recJ (CS053_11640): single-stranded-DNA-specific exonuclease RecJ [K07462; EC 3.1.-.-]
* mutM (CS053_02520): bifunctional DNA-formamidopyrimidine glycosylase/DNA-(apurinic or apyrimidinic site) lyase [K10563; EC 3.2.2.23, 4.2.99.18]
* nth (CS053_12460): endonuclease III [K10773; EC 3.2.2.-, 4.2.99.18]
* CS053_12145: DNA-3-methyladenine glycosylase 2 family protein [K13529; EC 3.2.2.21]
